Ligand: FGF8
Organism: Sus scrofa

Receptors in cell-cell communication lists:
FGFR1: listed by ConnectomeDB2025; inferred from the human pair; PMID 16597617, 8290257
FGFR2: listed by ConnectomeDB2025; inferred from the human pair; PMID 16597617, 8663044
FGFR3: listed by ConnectomeDB2025; inferred from the human pair; PMID 10574949, 16597617, 8663044
FGFR4: listed by ConnectomeDB2025; inferred from the human pair; PMID 10736564, 16597617, 8663044
FGFRL1: listed by ConnectomeDB2025; inferred from the human pair; PMID 19920134